FMN biosynthesis in Streptomyces niveus

Class: Cofactor biosynthesis. Proteins placed by automatic annotation (unreviewed entries).

Sub-pathway: FMN from riboflavin (ATP route)
Step 1 of 1: riboflavin kinase (EC 2.7.1.26); FAD synthase (EC 2.7.7.2). Genes: BBN63_08315 (A0A1U9R2L4)
  riboflavin + ATP = FMN + ADP + H(+) [RHEA:14357]
  FMN + ATP + H(+) = FAD + diphosphate [RHEA:17237]
